A KEGG organism pathway
Organism: Aspergillus niger (black aspergilli) (Eukaryotes > Fungi > Ascomycetes > Eurotiomycetes)
Projected from a reference pathway through KEGG orthologs, so not all of it need apply to this organism.
Only part of this genome's gene assignments is listed here.

## Genes
pfkA (An18g01670): 6-phosphofructokinase pfkA-Aspergillus niger [K00850; EC 2.7.1.11]
An04g09062: uncharacterized protein [K01148; EC 3.1.13.4]
An18g06250: uncharacterized protein [K01689; EC 4.2.1.11]
An12g04940: uncharacterized protein [K04077; EC 5.6.1.7]
An14g05010: uncharacterized protein [K07573]
An07g08320: uncharacterized protein [K11600]
An16g03540: uncharacterized protein [K12591; EC 3.1.13.-]
An01g08990: uncharacterized protein [K12597]
An16g02090: uncharacterized protein [K12600]
An02g03090: uncharacterized protein [K12605]
An01g07810: uncharacterized protein [K12606]
An15g00220: uncharacterized protein [K12608]
An11g11210: uncharacterized protein [K12614; EC 5.6.2.7]
An09g05290: uncharacterized protein [K12618; EC 3.1.13.-]
An09g03480: uncharacterized protein [K12621]
An01g12330: uncharacterized protein [K12626]

Name of this pathway: RNA degradation - Aspergillus niger (black aspergilli)
KEGG pathway ang03018
Class: Genetic Information Processing > Folding, sorting and degradation

The correct processing, quality control and turnover of cellular RNA molecules are critical to many aspects in the expression of genetic information. In eukaryotes, two major pathways of mRNA decay exist and both pathways are initiated by poly(A) shortening of the mRNA. In the 5' to 3' pathway, this is followed by decapping which then permits the 5' to 3' exonucleolytic degradation of transcripts. In the 3' to 5' pathway, the exosome, a large multisubunit complex, plays a key role. The exosome exists in archaeal cells, too. In bacteria, endoribonuclease E, a key enzyme involved in RNA decay and processing, organizes a protein complex called degradosome. RNase E or R interacts with the phosphate-dependent exoribonuclease polynucleotide phosphorylase, DEAD-box helicases, and additional factors in the RNA-degrading complex.
